Pathway: alpha-Linolenic acid metabolism - Cyclonatronum proteinivorum
KEGG pathway cprv00592
Organism: Cyclonatronum proteinivorum (Prokaryotes > Bacteria > Balneolota > Cyclonatronum)
The steps and any description are KEGG's general ones. This genome's genes are matched to them by orthology.
Class: Metabolism > Lipid metabolism

Reactions:
* 3-Oxo-OPC8-CoA => OPC6-CoA. OPC6-CoA + Acetyl-CoA <=> CoA + 3-Oxo-OPC8-CoA (R07891, EC 2.3.1.16). Catalysed by acetyl-CoA acyltransferase: CYPRO_2000.
* 3-Oxo-OPC6-CoA => OPC4-CoA. OPC4-CoA + Acetyl-CoA <=> CoA + 3-Oxo-OPC6-CoA (R07895, EC 2.3.1.16). Catalysed by acetyl-CoA acyltransferase: CYPRO_2000.
* 3-Oxo-OPC4-CoA => (+)-7-Isojasmonic acid CoA. (+)-7-Isojasmonic acid CoA + Acetyl-CoA <=> CoA + 3-Oxo-OPC4-CoA (R07899, EC 2.3.1.16). Catalysed by acetyl-CoA acyltransferase: CYPRO_2000.
